# Betalain biosynthesis - Aristolochia californica
KEGG pathway acak00965
Organism: Aristolochia californica (Eukaryotes > Plants > other Core angiosperms > Birthwort family)
The steps and any description are KEGG's general ones. This genome's genes are matched to them by orthology.
Only part of this genome's gene assignments is listed here.
Class: Metabolism > Biosynthesis of other secondary metabolites

Betalains are water-soluble nitrogen-containing pigments that are present in plants belonging to the order Caryophyllales (such as cactus and amaranth families) and in higher fungi. They contain betalamic acid as the chromophore and are classified into two types: betacyanins and betaxanthins. Betacyanins contain a cyclo-DOPA residue and exhibit red/violet coloration, while betaxanthins contain different amino acids or amino side chains and exhibit a yellow/orange coloration. The condensation of betalamic acid with amino acids (including cyclo-DOPA or amines) in plants is a spontaneous reaction, not an enzyme-catalyzed reaction.

Reactions
3,4-Dihydroxy-L-phenylalanine => 4,5-seco-Dopa. 3,4-Dihydroxy-L-phenylalanine + Oxygen <=> 4,5-seco-Dopa (R08836, EC 1.13.11.-). Catalysed by 4,5-DOPA dioxygenase extradiol: 137945987.
